Glycine biosynthesis in Holdemania filiformis

Class: Amino-acid biosynthesis. Proteins placed by automatic annotation (unreviewed entries).

Sub-pathway: glycine from L-serine
Step 1 of 1: glycine hydroxymethyltransferase (EC 2.1.2.1). Genes: glyA (DWY25_06980, A0A412G2X0)
  (6R)-5,10-methylene-5,6,7,8-tetrahydrofolate + glycine + H2O = (6S)-5,6,7,8-tetrahydrofolate + L-serine [RHEA:15481]
